Gut microbiome atlas model msp_0541: Pyrimidine metabolism
Organism: unclassified Clostridiales 5 (metagenomic species pangenome msp_0541)
47 reactions.
The model file names no subsystems; reactions are grouped by the subsystem or pathway that their identifiers have in BiGG, VMH, KEGG or MetaCyc, so a group may be only a fragment of its pathway.

- H2O + CMP ⇌ ribose-5-phosphate + Cytosine in the cytosol. Cytidine-5'-monophosphate phosphoribo(deoxyribo)hydrolase (EC 3.2.2.10), no gene assigned.
- Uracil + ribose-5-phosphate → H2O + Pseudouridine 5'-phosphate in the cytosol. Uracil hydro-lyase (adding D-ribose 5-phosphate) (EC 4.2.1.70), no gene assigned.
- Phosphate + H+ + Cytidine ⇌ Cytosine + Ribose 1-phosphate in the cytosol. Cytidine:orthophosphate alpha-D-ribosyltransferase (EC 2.4.2.2), no gene assigned.
- Phosphate + H+ + Uridine ⇌ Uracil + Ribose 1-phosphate in the cytosol. Uridine:orthophosphate ribosyltransferase (EC 2.4.2.2, 2.4.2.3), no gene assigned.
- Uracil + PRPP → PPi + UMP in the cytosol. UMP:pyrophosphate phosphoribosyltransferase (EC 2.4.2.9), no gene assigned.
- ATP + UMP ⇌ ADP + UDP in the cytosol. ATP:nucleoside-phosphate phosphotransferase (EC 2.7.4.4, 2.7.4.14, 2.7.4.22, 2.7.4.-), no gene assigned.
- H2O + UMP → Phosphate + H+ + Uridine in the cytosol. Uridine 5'-monophosphate phosphohydrolase (EC 3.1.3.5, 3.1.3.5), no gene assigned.
- ATP + Uridine → ADP + UMP in the cytosol. ATP:uridine 5'-phosphotransferase (EC 2.7.1.48), no gene assigned.
- H+ + Orotidylic acid ⇌ CO2 + UMP in the cytosol. Orotidine-5'-phosphate carboxy-lyase (EC 4.1.1.23), no gene assigned.
- UTP + Uridine → UDP + UMP in the cytosol. UTP:uridine 5'-phosphotransferase (EC 2.7.1.48), no gene assigned.
- GTP + Uridine → GDP + UMP in the cytosol. GTP:uridine 5'-phosphotransferase (EC 2.7.1.48), no gene assigned.
- ITP + Uridine → IDP + UMP in the cytosol. ITP:uridine 5'-phosphotransferase (EC 2.7.1.48), no gene assigned.
- dGTP + Uridine → UMP + dGDP in the cytosol. dGTP:uridine 5'-phosphotransferase (EC 2.7.1.48), no gene assigned.
- Uridine + dUTP → UMP + dUDP in the cytosol. dUTP:uridine 5'-phosphotransferase (EC 2.7.1.48), no gene assigned.
- ATP + dUMP ⇌ ADP + dUDP in the cytosol. ATP:dTMP phosphotransferase (EC 2.7.4.4, 2.7.4.9), no gene assigned.
- Phosphate + H+ + Deoxyuridine ⇌ Uracil + deoxyribose-1-phosphate in the cytosol. deoxyuridine:orthophosphate 2-deoxy-D-ribosyltransferase (EC 2.4.2.1, 2.4.2.4, 2.4.2.23, 2.4.2.2), no gene assigned.
- Phosphate + H+ + Thymidine ⇌ Thymine + deoxyribose-1-phosphate in the cytosol. Thymidine:orthophosphate deoxyribosyltransferase (EC 2.4.2.4), no gene assigned.
- H2O + CMP → Phosphate + H+ + Cytidine in the cytosol. Cytidine-5'-monophosphate phosphohydrolase (EC 3.1.3.5, 3.1.3.5), no gene assigned.
- ATP + Cytidine → ADP + CMP in the cytosol. ATP:cytidine 5'-phosphotransferase (EC 2.7.1.48), no gene assigned.
- UTP + Cytidine → UDP + CMP in the cytosol. UTP:cytidine 5'-phosphotransferase (EC 2.7.1.48), no gene assigned.
- GTP + Cytidine → GDP + CMP in the cytosol. GTP:cytidine 5'-phosphotransferase (EC 2.7.1.48), no gene assigned.
- ITP + Cytidine → CMP + IDP in the cytosol. ITP:cytidine 5'-phosphotransferase (EC 2.7.1.48), no gene assigned.
- H2O + H+ + Cytidine → NH3 + Uridine in the cytosol. Cytidine aminohydrolase (EC 3.5.4.5), no gene assigned.
- dGTP + Cytidine → CMP + dGDP in the cytosol. dGTP:cytidine 5'-phosphotransferase (EC 2.7.1.48), no gene assigned.
- dUTP + Cytidine → CMP + dUDP in the cytosol. dUTP:cytidine 5'-phosphotransferase (EC 2.7.1.48), no gene assigned.
- ATP + CMP ⇌ ADP + CDP in the cytosol. ATP:CMP phosphotransferase (EC 2.7.4.14), no gene assigned.
- ATP + NH3 + UTP ⇌ ADP + Phosphate + CTP + 2 H+ in the cytosol. UTP:ammonia ligase(ADP-forming) (EC 6.3.4.2), no gene assigned.
- H2O + ATP + L-Glutamine + UTP → ADP + Phosphate + L-Glutamate + CTP + 2 H+ in the cytosol. UTP:ammonia ligase(ADP-forming) (EC 6.3.4.2), no gene assigned.
- H2O + 2 ATP + L-Glutamine + H2CO3 → 2 ADP + Phosphate + L-Glutamate + H+ + Carbamoylphosphate in the cytosol. Carbon-dioxide:L-glutamine amido-ligase (ADP-forming, (EC 6.3.5.5), no gene assigned.
- L-Aspartate + Carbamoylphosphate → Phosphate + 2 H+ + N-Carbamoyl-L-aspartate in the cytosol. Carbamoyl-phosphate:L-aspartate carbamoyltransferase (EC 2.1.3.2), no gene assigned.
- H2O + S-Dihydroorotate ⇌ H+ + N-Carbamoyl-L-aspartate in the cytosol. (S)-Dihydroorotate amidohydrolase (EC 3.5.2.3), no gene assigned.
- NADH + H+ + Orotate → NAD + S-Dihydroorotate in the cytosol. (S)-Dihydroorotate:(acceptor) oxidoreductase (EC 1.3.1.14, 1.3.99.11, 1.3.3.2), no gene assigned.
- PRPP + Orotate → PPi + Orotidylic acid in the cytosol. Orotidine-5'-phosphate:pyrophosphate phosphoribosyltransferase (EC 2.4.2.10), no gene assigned.
- ATP + dTMP ⇌ ADP + dTDP in the cytosol. ATP:dTMP phosphotransferase (EC 2.7.4.12, 2.7.4.9), no gene assigned.
- H2O + Hydrouracil → H+ + 3-Ureidopropanoate in the cytosol. 5,6-Dihydrouracil amidohydrolase (EC 3.5.2.2), no gene assigned.
- H2O + H+ + Deoxycytidine → NH3 + Deoxyuridine in the cytosol. Deoxycytidine aminohydrolase (EC 3.5.4.14, 3.5.4.5), no gene assigned.
- ATP + Deoxyuridine → ADP + dUMP in the cytosol. ATP:deoxyuridine 5'-phosphotransferase (EC 2.7.1.21), no gene assigned.
- H2O + dUMP → Phosphate + H+ + Deoxyuridine in the cytosol. 5'-nucleotidase (dUMP) (EC 3.1.3.5, 3.1.3.5), no gene assigned.
- H2O + Dihydrothymine → H+ + 3-Ureidoisobutyrate in the cytosol. 5,6-Dihydrothymine amidohydrolase (EC 3.5.2.2), no gene assigned.
- ATP + Pseudouridine → ADP + Pseudouridine 5'-phosphate in the cytosol. ATP:pseudouridine 5'-phosphotransferase (EC 2.7.1.83), no gene assigned.
- H2O + 2',3'-Cyclic UMP → 3'-UMP in the cytosol. 2',3'-Cyclic UMP 3'-nucleotidohydrolase (EC 3.1.4.16), no gene assigned.
- H2O + 3'-UMP → Phosphate + H+ + Uridine in the cytosol. Uridine 3'-monophosphate phosphohydrolase (EC 3.1.3.6), no gene assigned.
- H2O + 2',3'-Cyclic CMP → 3'-CMP in the cytosol. 2',3'-Cyclic CMP 3'-nucleotidohydrolase (EC 3.1.4.16), no gene assigned.
- H2O + 3'-CMP → Phosphate + H+ + Cytidine in the cytosol. Cytidine 3'-phosphate phosphohydrolase (EC 3.1.3.6), no gene assigned.
- UTP + trdrd → H2O + dUTP + trdox in the cytosol. Ribonucleotide reductase: UTP (EC 1.17.4.2), no gene assigned.
- H2O + dUTP → PPi + dUMP in the cytosol. dUTP nucleotidohydrolase (EC 3.6.1.19, 3.6.1.23), no gene assigned.
- NADP + trdrd → NADPH + H+ + trdox in the cytosol. TRDR (EC 1.6.4.5, 1.8.1.9), no gene assigned.